Transport in Vibrio splendidus (part 1 of 2)
Subsystem of Vibrio_splendidus_S52_bc47_testmultiplegenomes (TheMEMOLab/SalmonMicrobialGenomeAtlas_SMGA), a genome-scale metabolic model of Vibrio splendidus. It holds 159 reactions and 244 genes.
The model file names no subsystems; reactions are grouped by the subsystem or pathway that their identifiers have in BiGG, VMH, KEGG or MetaCyc, so a group may be only a fragment of its pathway.

- Trehalose [extracellular space] + Phosphoenolpyruvate [cytosol] ⇌ Pyruvate [cytosol] + Alpha,alpha'-Trehalose 6-phosphate [cytosol]. trehalose transport via PEP Pyr PTS, encoded by Vibrio_splendidus_S52_bc47__testmultiplegenomes.RAST.CDS.1768 or Vibrio_splendidus_S52_bc47__testmultiplegenomes.RAST.CDS.1768 or Vibrio_splendidus_S52_bc47__testmultiplegenomes.RAST.CDS.1854.
- N-Acetyl-D-glucosamine [extracellular space] + Phosphoenolpyruvate [cytosol] ⇌ Pyruvate [cytosol] + N-Acetyl-D-glucosamine 6-phosphate [cytosol]. N Acetyl D glucosamine transport via PEP Pyr PTS, encoded by Vibrio_splendidus_S52_bc47__testmultiplegenomes.RAST.CDS.1854.
- Arbutin [extracellular space] + Phosphoenolpyruvate [cytosol] ⇌ Pyruvate [cytosol] + Arbutin 6-phosphate [cytosol]. arbutin transport via PEP Pyr PTS, encoded by Vibrio_splendidus_S52_bc47__testmultiplegenomes.RAST.CDS.1854.
- D-Fructose [extracellular space] + Phosphoenolpyruvate [cytosol] ⇌ Pyruvate [cytosol] + D-Fructose 1-phosphate [cytosol]. D fructose transport via PEP Pyr PTS, encoded by (Vibrio_splendidus_S52_bc47__testmultiplegenomes.RAST.CDS.4030 or Vibrio_splendidus_S52_bc47__testmultiplegenomes.RAST.CDS.3224) or Vibrio_splendidus_S52_bc47__testmultiplegenomes.RAST.CDS.1854 or Vibrio_splendidus_S52_bc47__testmultiplegenomes.RAST.CDS.3224 or (Vibrio_splendidus_S52_bc47__testmultiplegenomes.RAST.CDS.4030 or Vibrio_splendidus_S52_bc47__testmultiplegenomes.RAST.CDS.3222 or Vibrio_splendidus_S52_bc47__testmultiplegenomes.RAST.CDS.4038) or (Vibrio_splendidus_S52_bc47__testmultiplegenomes.RAST.CDS.4030 or Vibrio_splendidus_S52_bc47__testmultiplegenomes.RAST.CDS.4038 or Vibrio_splendidus_S52_bc47__testmultiplegenomes.RAST.CDS.3222).
- Galactitol [extracellular space] + Phosphoenolpyruvate [cytosol] ⇌ Pyruvate [cytosol] + Galactitol 1-phosphate [cytosol]. Galactitol transport via PEP Pyr PTS, encoded by Vibrio_splendidus_S52_bc47__testmultiplegenomes.RAST.CDS.1854.
- D-Glucosamine [extracellular space] + Phosphoenolpyruvate [cytosol] ⇌ Pyruvate [cytosol] + D-Glucosamine 6-phosphate [cytosol]. D glucosamine transport via PEP Pyr PTS, encoded by Vibrio_splendidus_S52_bc47__testmultiplegenomes.RAST.CDS.1854.
- Maltose [extracellular space] + Phosphoenolpyruvate [cytosol] ⇌ Pyruvate [cytosol] + Maltose 6'-phosphate [cytosol]. maltose transport via PEP Pyr PTS, encoded by (Vibrio_splendidus_S52_bc47__testmultiplegenomes.RAST.CDS.2185 or Vibrio_splendidus_S52_bc47__testmultiplegenomes.RAST.CDS.1761 or Vibrio_splendidus_S52_bc47__testmultiplegenomes.RAST.CDS.2186 or Vibrio_splendidus_S52_bc47__testmultiplegenomes.RAST.CDS.4505) or Vibrio_splendidus_S52_bc47__testmultiplegenomes.RAST.CDS.1854.
- D-Mannose [extracellular space] + Phosphoenolpyruvate [cytosol] ⇌ Pyruvate [cytosol] + D-Mannose 6-phosphate [cytosol]. D mannose transport via PEP Pyr PTS, encoded by Vibrio_splendidus_S52_bc47__testmultiplegenomes.RAST.CDS.1854 or Vibrio_splendidus_S52_bc47__testmultiplegenomes.RAST.CDS.4035 or Vibrio_splendidus_S52_bc47__testmultiplegenomes.RAST.CDS.4035 or Vibrio_splendidus_S52_bc47__testmultiplegenomes.RAST.CDS.4035.
- 2 Phosphate [cytosol] + D-Mannose 6-phosphate [extracellular space] ⇌ 2 Phosphate [extracellular space] + D-Mannose 6-phosphate [cytosol]. Mannose 6 phosphate transport via phosphate antiport periplasm, encoded by Vibrio_splendidus_S52_bc47__testmultiplegenomes.RAST.CDS.4182.
- D-Mannitol [extracellular space] + Phosphoenolpyruvate [cytosol] ⇌ Pyruvate [cytosol] + D-Mannitol 1-phosphate [cytosol]. mannitol transport via PEP Pyr PTS, encoded by Vibrio_splendidus_S52_bc47__testmultiplegenomes.RAST.CDS.1854 or Vibrio_splendidus_S52_bc47__testmultiplegenomes.RAST.CDS.4214 or Vibrio_splendidus_S52_bc47__testmultiplegenomes.RAST.CDS.4214 or Vibrio_splendidus_S52_bc47__testmultiplegenomes.RAST.CDS.4214.
- Salicin [extracellular space] + Phosphoenolpyruvate [cytosol] ⇌ Pyruvate [cytosol] + salc6p [cytosol]. salicin transport via PEP Pyr PTS, encoded by Vibrio_splendidus_S52_bc47__testmultiplegenomes.RAST.CDS.1854.
- Sucrose [extracellular space] + Phosphoenolpyruvate [cytosol] ⇌ Pyruvate [cytosol] + Sucrose 6-phosphate [cytosol]. sucrose transport via PEP Pyr PTS, encoded by Vibrio_splendidus_S52_bc47__testmultiplegenomes.RAST.CDS.4069 or Vibrio_splendidus_S52_bc47__testmultiplegenomes.RAST.CDS.4069 or Vibrio_splendidus_S52_bc47__testmultiplegenomes.RAST.CDS.1854.
- D-Sorbitol [extracellular space] + Phosphoenolpyruvate [cytosol] ⇌ Pyruvate [cytosol] + D-Sorbitol 6-phosphate [cytosol]. D sorbitol transport via PEP Pyr PTS periplasm, encoded by Vibrio_splendidus_S52_bc47__testmultiplegenomes.RAST.CDS.1854.
- ATP [cytosol] + H2O [cytosol] + Phosphate [extracellular space] → H+ [cytosol] + ADP [cytosol] + 2 Phosphate [cytosol]. phosphate transporting ATPase (EC 3.6.3.27, 3.A.1.7.-, 7.3.2.1), encoded by (Vibrio_splendidus_S52_bc47__testmultiplegenomes.RAST.CDS.3835 or Vibrio_splendidus_S52_bc47__testmultiplegenomes.RAST.CDS.475 or Vibrio_splendidus_S52_bc47__testmultiplegenomes.RAST.CDS.4558) or (Vibrio_splendidus_S52_bc47__testmultiplegenomes.RAST.CDS.4559 or Vibrio_splendidus_S52_bc47__testmultiplegenomes.RAST.CDS.472) or (Vibrio_splendidus_S52_bc47__testmultiplegenomes.RAST.CDS.4561 or Vibrio_splendidus_S52_bc47__testmultiplegenomes.RAST.CDS.469) or (Vibrio_splendidus_S52_bc47__testmultiplegenomes.RAST.CDS.2334 or Vibrio_splendidus_S52_bc47__testmultiplegenomes.RAST.CDS.4261) or (Vibrio_splendidus_S52_bc47__testmultiplegenomes.RAST.CDS.4560 or Vibrio_splendidus_S52_bc47__testmultiplegenomes.RAST.CDS.471 or Vibrio_splendidus_S52_bc47__testmultiplegenomes.RAST.CDS.470).
- ATP [cytosol] + H2O [cytosol] + D-Glucose [extracellular space] → H+ [cytosol] + ADP [cytosol] + Phosphate [cytosol] + D-Glucose [cytosol]. D Glucose ABC transport (EC 7.5.2.-), encoded by Vibrio_splendidus_S52_bc47__testmultiplegenomes.RAST.CDS.179.
- ATP [cytosol] + H2O [cytosol] + Protoheme [extracellular space] → H+ [cytosol] + ADP [cytosol] + Phosphate [cytosol] + Protoheme [cytosol]. Heme transport via ABC system, encoded by Vibrio_splendidus_S52_bc47__testmultiplegenomes.RAST.CDS.208 or Vibrio_splendidus_S52_bc47__testmultiplegenomes.RAST.CDS.207 or Vibrio_splendidus_S52_bc47__testmultiplegenomes.RAST.CDS.209 or Vibrio_splendidus_S52_bc47__testmultiplegenomes.RAST.CDS.206.
- ATP [cytosol] + H2O [cytosol] + Sulfate [extracellular space] → H+ [cytosol] + ADP [cytosol] + Phosphate [cytosol] + Sulfate [cytosol]. sulfate transporting ATPase (EC 3.6.3.25), encoded by Vibrio_splendidus_S52_bc47__testmultiplegenomes.RAST.CDS.1857.
- H+ [extracellular space] + Sulfate [extracellular space] ⇌ H+ [cytosol] + Sulfate [cytosol]. sulfate transport in via proton symport (EC 2.A.53.-.-), encoded by Vibrio_splendidus_S52_bc47__testmultiplegenomes.RAST.CDS.2949 or Vibrio_splendidus_S52_bc47__testmultiplegenomes.RAST.CDS.2047.
- ATP [cytosol] + H2O [cytosol] + L-Arginine [extracellular space] → H+ [cytosol] + ADP [cytosol] + Phosphate [cytosol] + L-Arginine [cytosol]. ATP phosphohydrolase polar amino acid importing (EC 3.6.3.21, 3.A.1.3.-), encoded by Vibrio_splendidus_S52_bc47__testmultiplegenomes.RAST.CDS.2614 or Vibrio_splendidus_S52_bc47__testmultiplegenomes.RAST.CDS.2616 or Vibrio_splendidus_S52_bc47__testmultiplegenomes.RAST.CDS.2092 or Vibrio_splendidus_S52_bc47__testmultiplegenomes.RAST.CDS.2613 or Vibrio_splendidus_S52_bc47__testmultiplegenomes.RAST.CDS.2094 or Vibrio_splendidus_S52_bc47__testmultiplegenomes.RAST.CDS.2615.
- L-Arginine [extracellular space] + H+ [extracellular space] ⇌ H+ [cytosol] + L-Arginine [cytosol]. TRANS RXNBWI 115637cemaizeexpARG, encoded by unknown gene.
- L-Arginine [extracellular space] + Ornithine [cytosol] ⇌ Ornithine [extracellular space] + L-Arginine [cytosol]. arginineornithine antiporter periplasm, encoded by Vibrio_splendidus_S52_bc47__testmultiplegenomes.RAST.CDS.3992 or Vibrio_splendidus_S52_bc47__testmultiplegenomes.RAST.CDS.1253.
- ATP [cytosol] + H2O [cytosol] + Ornithine [extracellular space] → H+ [cytosol] + ADP [cytosol] + Phosphate [cytosol] + Ornithine [cytosol]. ornithine transport via ABC system (EC 3.6.3.21), encoded by (Vibrio_splendidus_S52_bc47__testmultiplegenomes.RAST.CDS.2093 or Vibrio_splendidus_S52_bc47__testmultiplegenomes.RAST.CDS.2210) or Vibrio_splendidus_S52_bc47__testmultiplegenomes.RAST.CDS.2092 or Vibrio_splendidus_S52_bc47__testmultiplegenomes.RAST.CDS.2094 or Vibrio_splendidus_S52_bc47__testmultiplegenomes.RAST.CDS.2095.
- ATP [cytosol] + H2O [cytosol] + Urea [extracellular space] → H+ [cytosol] + ADP [cytosol] + Phosphate [cytosol] + Urea [cytosol]. Urea ABC transport, encoded by Vibrio_splendidus_S52_bc47__testmultiplegenomes.RAST.CDS.429 or Vibrio_splendidus_S52_bc47__testmultiplegenomes.RAST.CDS.432 or Vibrio_splendidus_S52_bc47__testmultiplegenomes.RAST.CDS.428 or Vibrio_splendidus_S52_bc47__testmultiplegenomes.RAST.CDS.427 or Vibrio_splendidus_S52_bc47__testmultiplegenomes.RAST.CDS.430.
- Urea [extracellular space] ⇌ Urea [cytosol]. TRANS RXN4LZ 7041ce, encoded by Vibrio_splendidus_S52_bc47__testmultiplegenomes.RAST.CDS.4684.
- ATP [cytosol] + H2O [cytosol] + Glycerol 3-phosphate [extracellular space] → H+ [cytosol] + ADP [cytosol] + Phosphate [cytosol] + Glycerol 3-phosphate [cytosol]. ATP phosphohydrolase glycerol 3 phosphate importing (EC 3.6.3.20, 7.6.2.j), encoded by Vibrio_splendidus_S52_bc47__testmultiplegenomes.RAST.CDS.3942 or Vibrio_splendidus_S52_bc47__testmultiplegenomes.RAST.CDS.3939 or Vibrio_splendidus_S52_bc47__testmultiplegenomes.RAST.CDS.3941 or Vibrio_splendidus_S52_bc47__testmultiplegenomes.RAST.CDS.3940.
- Glycerol 3-phosphate [extracellular space] + H+ [extracellular space] ⇌ H+ [cytosol] + Glycerol 3-phosphate [cytosol]. TRANS RXNBWI 115531ce, encoded by Vibrio_splendidus_S52_bc47__testmultiplegenomes.RAST.CDS.2675.
- ATP [cytosol] + H2O [cytosol] + D-Ribose [extracellular space] → H+ [cytosol] + ADP [cytosol] + Phosphate [cytosol] + D-Ribose [cytosol]. monosaccharide transporting ATPase (EC 3.6.3.17), encoded by Vibrio_splendidus_S52_bc47__testmultiplegenomes.RAST.CDS.3254 or Vibrio_splendidus_S52_bc47__testmultiplegenomes.RAST.CDS.3253 or Vibrio_splendidus_S52_bc47__testmultiplegenomes.RAST.CDS.3256 or Vibrio_splendidus_S52_bc47__testmultiplegenomes.RAST.CDS.3255.
- ATP [cytosol] + H2O [cytosol] + Putrescine [extracellular space] → H+ [cytosol] + ADP [cytosol] + Phosphate [cytosol] + Putrescine [cytosol]. putrescine transport via ABC system (EC 3.6.3.31), encoded by Vibrio_splendidus_S52_bc47__testmultiplegenomes.RAST.CDS.2533 or (Vibrio_splendidus_S52_bc47__testmultiplegenomes.RAST.CDS.2534 or Vibrio_splendidus_S52_bc47__testmultiplegenomes.RAST.CDS.2535) or (Vibrio_splendidus_S52_bc47__testmultiplegenomes.RAST.CDS.2531 or Vibrio_splendidus_S52_bc47__testmultiplegenomes.RAST.CDS.4289) or Vibrio_splendidus_S52_bc47__testmultiplegenomes.RAST.CDS.2532.
- H+ [extracellular space] + Putrescine [extracellular space] ⇌ H+ [cytosol] + Putrescine [cytosol]. Transport of putrescine extracellular, encoded by unknown gene.
- ATP [cytosol] + H2O [cytosol] + L-Histidine [extracellular space] → H+ [cytosol] + ADP [cytosol] + Phosphate [cytosol] + L-Histidine [cytosol]. ATP phosphohydrolase polar amino acid importing (EC 3.6.3.21), encoded by (Vibrio_splendidus_S52_bc47__testmultiplegenomes.RAST.CDS.2210 or Vibrio_splendidus_S52_bc47__testmultiplegenomes.RAST.CDS.2093) or Vibrio_splendidus_S52_bc47__testmultiplegenomes.RAST.CDS.2095.
- H+ [extracellular space] + L-Histidine [extracellular space] ⇌ H+ [cytosol] + L-Histidine [cytosol]. TRANS RXNBWI 115637cemaizeexpHIS, encoded by unknown gene.
- ATP [cytosol] + H2O [cytosol] + Maltose [extracellular space] → H+ [cytosol] + ADP [cytosol] + Phosphate [cytosol] + Maltose [cytosol]. TRANS RXNAVI 26732cebrachyexpCPD 3609 (EC 3.6.3.18, 3.6.3.19, 3.A.1.1.-), encoded by (Vibrio_splendidus_S52_bc47__testmultiplegenomes.RAST.CDS.4573 or Vibrio_splendidus_S52_bc47__testmultiplegenomes.RAST.CDS.3958 or Vibrio_splendidus_S52_bc47__testmultiplegenomes.RAST.CDS.4509) or (Vibrio_splendidus_S52_bc47__testmultiplegenomes.RAST.CDS.4157 or Vibrio_splendidus_S52_bc47__testmultiplegenomes.RAST.CDS.1700 or Vibrio_splendidus_S52_bc47__testmultiplegenomes.RAST.CDS.4290 or Vibrio_splendidus_S52_bc47__testmultiplegenomes.RAST.CDS.180) or (Vibrio_splendidus_S52_bc47__testmultiplegenomes.RAST.CDS.1761 or Vibrio_splendidus_S52_bc47__testmultiplegenomes.RAST.CDS.2186 or Vibrio_splendidus_S52_bc47__testmultiplegenomes.RAST.CDS.2185 or Vibrio_splendidus_S52_bc47__testmultiplegenomes.RAST.CDS.4505) or (Vibrio_splendidus_S52_bc47__testmultiplegenomes.RAST.CDS.4574 or Vibrio_splendidus_S52_bc47__testmultiplegenomes.RAST.CDS.3959) or (Vibrio_splendidus_S52_bc47__testmultiplegenomes.RAST.CDS.4158 or Vibrio_splendidus_S52_bc47__testmultiplegenomes.RAST.CDS.1699 or Vibrio_splendidus_S52_bc47__testmultiplegenomes.RAST.CDS.4291 or Vibrio_splendidus_S52_bc47__testmultiplegenomes.RAST.CDS.181) or (Vibrio_splendidus_S52_bc47__testmultiplegenomes.RAST.CDS.4572 or Vibrio_splendidus_S52_bc47__testmultiplegenomes.RAST.CDS.3961) or (Vibrio_splendidus_S52_bc47__testmultiplegenomes.RAST.CDS.4575 or Vibrio_splendidus_S52_bc47__testmultiplegenomes.RAST.CDS.3960).
- ATP [cytosol] + H2O [cytosol] + Nickel [extracellular space] → H+ [cytosol] + ADP [cytosol] + Phosphate [cytosol] + Nickel [cytosol]. nickel transport via ABC system (EC 3.6.3.24, 7.2.2.i), encoded by (Vibrio_splendidus_S52_bc47__testmultiplegenomes.RAST.CDS.4150 or Vibrio_splendidus_S52_bc47__testmultiplegenomes.RAST.CDS.3268 or Vibrio_splendidus_S52_bc47__testmultiplegenomes.RAST.CDS.3269) or Vibrio_splendidus_S52_bc47__testmultiplegenomes.RAST.CDS.3266 or (Vibrio_splendidus_S52_bc47__testmultiplegenomes.RAST.CDS.3265 or Vibrio_splendidus_S52_bc47__testmultiplegenomes.RAST.CDS.1017).
- ATP [cytosol] + H2O [cytosol] + Thiamin [extracellular space] → H+ [cytosol] + ADP [cytosol] + Phosphate [cytosol] + Thiamin [cytosol]. thiamine transport via ABC system (EC 7.6.2.p), encoded by Vibrio_splendidus_S52_bc47__testmultiplegenomes.RAST.CDS.1406 and Vibrio_splendidus_S52_bc47__testmultiplegenomes.RAST.CDS.1408 and Vibrio_splendidus_S52_bc47__testmultiplegenomes.RAST.CDS.1407.
- H+ [extracellular space] + Thiamin [extracellular space] ⇌ H+ [cytosol] + Thiamin [cytosol]. Thiamine transporter, encoded by unknown gene.
- ATP [cytosol] + H2O [cytosol] + Glycine betaine [extracellular space] → H+ [cytosol] + ADP [cytosol] + Phosphate [cytosol] + Glycine betaine [cytosol]. Glycine betaine transport via ABC system (EC 3.A.1.12.-), encoded by (Vibrio_splendidus_S52_bc47__testmultiplegenomes.RAST.CDS.3820 or Vibrio_splendidus_S52_bc47__testmultiplegenomes.RAST.CDS.2578 or Vibrio_splendidus_S52_bc47__testmultiplegenomes.RAST.CDS.3030) or (Vibrio_splendidus_S52_bc47__testmultiplegenomes.RAST.CDS.2580 or Vibrio_splendidus_S52_bc47__testmultiplegenomes.RAST.CDS.3032) or (Vibrio_splendidus_S52_bc47__testmultiplegenomes.RAST.CDS.2579 or Vibrio_splendidus_S52_bc47__testmultiplegenomes.RAST.CDS.3031).
- Glycine betaine [extracellular space] + H+ [extracellular space] ⇌ H+ [cytosol] + Glycine betaine [cytosol]. Glycine betaine transport via proton symport reversible (EC 2.A.1.6.-), encoded by Vibrio_splendidus_S52_bc47__testmultiplegenomes.RAST.CDS.3662 or Vibrio_splendidus_S52_bc47__testmultiplegenomes.RAST.CDS.3290 or Vibrio_splendidus_S52_bc47__testmultiplegenomes.RAST.CDS.1966.
- ATP [cytosol] + H2O [cytosol] + D-Methionine [extracellular space] → H+ [cytosol] + ADP [cytosol] + Phosphate [cytosol] + D-Methionine [cytosol]. D methionine transport via ABC system (EC 7.4.2.j), encoded by Vibrio_splendidus_S52_bc47__testmultiplegenomes.RAST.CDS.1763 and (Vibrio_splendidus_S52_bc47__testmultiplegenomes.RAST.CDS.1762 or Vibrio_splendidus_S52_bc47__testmultiplegenomes.RAST.CDS.2886).
- ATP [cytosol] + H2O [cytosol] + cbl3 [extracellular space] → H+ [cytosol] + ADP [cytosol] + Phosphate [cytosol] + cbl3 [cytosol]. Vitamin ABC transport, encoded by Vibrio_splendidus_S52_bc47__testmultiplegenomes.RAST.CDS.563 or Vibrio_splendidus_S52_bc47__testmultiplegenomes.RAST.CDS.2787 or Vibrio_splendidus_S52_bc47__testmultiplegenomes.RAST.CDS.2786.
- ATP [cytosol] + H2O [cytosol] + Ferrichrome [extracellular space] → H+ [cytosol] + ADP [cytosol] + Phosphate [cytosol] + Ferrichrome [cytosol]. ferrichrome transport via ABC system, encoded by Vibrio_splendidus_S52_bc47__testmultiplegenomes.RAST.CDS.3806 or Vibrio_splendidus_S52_bc47__testmultiplegenomes.RAST.CDS.3805 or (Vibrio_splendidus_S52_bc47__testmultiplegenomes.RAST.CDS.2682 and Vibrio_splendidus_S52_bc47__testmultiplegenomes.RAST.CDS.2681 and Vibrio_splendidus_S52_bc47__testmultiplegenomes.RAST.CDS.2680) or Vibrio_splendidus_S52_bc47__testmultiplegenomes.RAST.CDS.3807 or Vibrio_splendidus_S52_bc47__testmultiplegenomes.RAST.CDS.3808.
- ATP [cytosol] + H2O [cytosol] + Iron (Fe3+) [extracellular space] → H+ [cytosol] + ADP [cytosol] + Phosphate [cytosol] + Iron (Fe3+) [cytosol]. ATP phosphohydrolase ferric ion transporting (EC 3.6.3.30, 7.2.2.e), encoded by unknown gene.
- H+ [extracellular space] + Uracil [extracellular space] ⇌ H+ [cytosol] + Uracil [cytosol]. Uracil permease (EC 2.A.40.-.-), encoded by Vibrio_splendidus_S52_bc47__testmultiplegenomes.RAST.CDS.1829 or Vibrio_splendidus_S52_bc47__testmultiplegenomes.RAST.CDS.1829.
- Cytidine [extracellular space] + H+ [extracellular space] ⇌ H+ [cytosol] + Cytidine [cytosol]. Transport of cytidine extracellular, encoded by Vibrio_splendidus_S52_bc47__testmultiplegenomes.RAST.CDS.1657.
- H+ [extracellular space] + Uridine [extracellular space] ⇌ H+ [cytosol] + Uridine [cytosol]. Uridine permease, encoded by Vibrio_splendidus_S52_bc47__testmultiplegenomes.RAST.CDS.1657.
- H+ [extracellular space] + Thymidine [extracellular space] ⇌ H+ [cytosol] + Thymidine [cytosol]. Transport of thymidine extracellular, encoded by Vibrio_splendidus_S52_bc47__testmultiplegenomes.RAST.CDS.1657.
- H+ [extracellular space] + Xanthine [extracellular space] ⇌ H+ [cytosol] + Xanthine [cytosol]. TRANS RXN 206ce (EC 2.A.40.-.-), encoded by Vibrio_splendidus_S52_bc47__testmultiplegenomes.RAST.CDS.80 or Vibrio_splendidus_S52_bc47__testmultiplegenomes.RAST.CDS.4113.
- Deoxycytidine [extracellular space] + H+ [extracellular space] ⇌ H+ [cytosol] + Deoxycytidine [cytosol]. Transport of deoxycytidine extracellular, encoded by Vibrio_splendidus_S52_bc47__testmultiplegenomes.RAST.CDS.1657 or (Vibrio_splendidus_S52_bc47__testmultiplegenomes.RAST.CDS.1934 or Vibrio_splendidus_S52_bc47__testmultiplegenomes.RAST.CDS.4645).
- 2 H+ [cytosol] + Sodium [extracellular space] ⇌ 2 H+ [extracellular space] + Sodium [cytosol]. TRANS RXNBWI 115525cemaizeexpNA plus, encoded by Vibrio_splendidus_S52_bc47__testmultiplegenomes.RAST.CDS.2559 or Vibrio_splendidus_S52_bc47__testmultiplegenomes.RAST.CDS.1838 or Vibrio_splendidus_S52_bc47__testmultiplegenomes.RAST.CDS.1112 or Vibrio_splendidus_S52_bc47__testmultiplegenomes.RAST.CDS.414 or Vibrio_splendidus_S52_bc47__testmultiplegenomes.RAST.CDS.414 or Vibrio_splendidus_S52_bc47__testmultiplegenomes.RAST.CDS.645 or Vibrio_splendidus_S52_bc47__testmultiplegenomes.RAST.CDS.2985 or Vibrio_splendidus_S52_bc47__testmultiplegenomes.RAST.CDS.207 or Vibrio_splendidus_S52_bc47__testmultiplegenomes.RAST.CDS.209 or Vibrio_splendidus_S52_bc47__testmultiplegenomes.RAST.CDS.206 or Vibrio_splendidus_S52_bc47__testmultiplegenomes.RAST.CDS.208 or Vibrio_splendidus_S52_bc47__testmultiplegenomes.RAST.CDS.584 or Vibrio_splendidus_S52_bc47__testmultiplegenomes.RAST.CDS.1935 or Vibrio_splendidus_S52_bc47__testmultiplegenomes.RAST.CDS.3187.
- L-Alanine [extracellular space] + Sodium [extracellular space] → L-Alanine [cytosol] + Sodium [cytosol]. Alanine Sodium symporter, encoded by Vibrio_splendidus_S52_bc47__testmultiplegenomes.RAST.CDS.539.
- L-Alanine [extracellular space] + H+ [extracellular space] ⇌ H+ [cytosol] + L-Alanine [cytosol]. TRANS RXNBWI 115637cemaizeexpL ALPHA ALANINE, encoded by Vibrio_splendidus_S52_bc47__testmultiplegenomes.RAST.CDS.539.
- L-Aspartate [extracellular space] + H+ [extracellular space] ⇌ H+ [cytosol] + L-Aspartate [cytosol]. TRANS RXNBWI 115637cemaizeexpL ASPARTATE, encoded by Vibrio_splendidus_S52_bc47__testmultiplegenomes.RAST.CDS.3543 or Vibrio_splendidus_S52_bc47__testmultiplegenomes.RAST.CDS.392 or Vibrio_splendidus_S52_bc47__testmultiplegenomes.RAST.CDS.2214.
- D-Glucose [extracellular space] + Phosphoenolpyruvate [cytosol] → Pyruvate [cytosol] + D-Glucose 6-phosphate [cytosol]. D glucose transport via PEP Pyr PTS, encoded by Vibrio_splendidus_S52_bc47__testmultiplegenomes.RAST.CDS.1854 or Vibrio_splendidus_S52_bc47__testmultiplegenomes.RAST.CDS.1853 or Vibrio_splendidus_S52_bc47__testmultiplegenomes.RAST.CDS.2064 or (Vibrio_splendidus_S52_bc47__testmultiplegenomes.RAST.CDS.3436 or Vibrio_splendidus_S52_bc47__testmultiplegenomes.RAST.CDS.4640) or Vibrio_splendidus_S52_bc47__testmultiplegenomes.RAST.CDS.1855 or Vibrio_splendidus_S52_bc47__testmultiplegenomes.RAST.CDS.2064.
- 2 Phosphate [cytosol] + D-Glucose 6-phosphate [extracellular space] ⇌ 2 Phosphate [extracellular space] + D-Glucose 6-phosphate [cytosol]. Glucose 6 phosphate transport via phosphate antiport, encoded by Vibrio_splendidus_S52_bc47__testmultiplegenomes.RAST.CDS.4182.
- Folate [extracellular space] + H+ [extracellular space] ⇌ H+ [cytosol] + Folate [cytosol]. folate transport via proton simport, encoded by unknown gene.
- H+ [extracellular space] + L-Threonine [extracellular space] ⇌ H+ [cytosol] + L-Threonine [cytosol]. TRANS RXNBWI 115637cemaizeexpTHR, encoded by unknown gene.
- H+ [extracellular space] + L-Tyrosine [extracellular space] ⇌ H+ [cytosol] + L-Tyrosine [cytosol]. TRANS RXNBWI 115637cemaizeexpTYR (EC 2.A.3.1.-), encoded by Vibrio_splendidus_S52_bc47__testmultiplegenomes.RAST.CDS.3404 or Vibrio_splendidus_S52_bc47__testmultiplegenomes.RAST.CDS.4021 or Vibrio_splendidus_S52_bc47__testmultiplegenomes.RAST.CDS.2943.
- H+ [extracellular space] + L-Phenylalanine [extracellular space] ⇌ H+ [cytosol] + L-Phenylalanine [cytosol]. TRANS RXNBWI 115637cemaizeexpPHE (EC 2.A.3.1.-), encoded by unknown gene.
- H+ [extracellular space] + L-Serine [extracellular space] ⇌ H+ [cytosol] + L-Serine [cytosol]. TRANS RXNBWI 115637cemaizeexpSER (EC 2.A.42.-.-), encoded by Vibrio_splendidus_S52_bc47__testmultiplegenomes.RAST.CDS.2941.
- H+ [extracellular space] + pnto_R [extracellular space] ⇌ H+ [cytosol] + pnto_R [cytosol]. Pantothenate reversible transport via proton symport, encoded by unknown gene.
- Nicotinate [extracellular space] ⇌ Nicotinate [cytosol]. Nicotinate transport Plasma membrane, encoded by unknown gene.
- H+ [cytosol] + Phosphate [cytosol] → H+ [extracellular space] + Phosphate [extracellular space]. Inorganic phosphate transporter (EC 2.A.20.-.-), encoded by Vibrio_splendidus_S52_bc47__testmultiplegenomes.RAST.CDS.619.
- 3 Sodium [extracellular space] + Phosphate [extracellular space] → Phosphate [cytosol] + 3 Sodium [cytosol]. phosphate transport inout via three Na plus symporter (EC 2.A.58.-.-), encoded by Vibrio_splendidus_S52_bc47__testmultiplegenomes.RAST.CDS.516.
- H+ [extracellular space] + Inosine [extracellular space] ⇌ H+ [cytosol] + Inosine [cytosol]. TRANS RXNBWI 115572cemaizeexpINOSINE, encoded by Vibrio_splendidus_S52_bc47__testmultiplegenomes.RAST.CDS.1657.
- Deoxyadenosine [extracellular space] + H+ [extracellular space] ⇌ H+ [cytosol] + Deoxyadenosine [cytosol]. Transport of deoxyadenosine extracellular, encoded by Vibrio_splendidus_S52_bc47__testmultiplegenomes.RAST.CDS.1657.
- Adenosine [extracellular space] + H+ [extracellular space] ⇌ H+ [cytosol] + Adenosine [cytosol]. TRANS RXN 203ce, encoded by Vibrio_splendidus_S52_bc47__testmultiplegenomes.RAST.CDS.1657.
- H2O [extracellular space] ⇌ H2O [cytosol]. TRANS RXNBWI 115401cemaizeexpOH, encoded by Vibrio_splendidus_S52_bc47__testmultiplegenomes.RAST.CDS.1962.
- Ammonium [extracellular space] ⇌ Ammonium [cytosol]. TRANS RXN 173ce, encoded by Vibrio_splendidus_S52_bc47__testmultiplegenomes.RAST.CDS.2538 or Vibrio_splendidus_S52_bc47__testmultiplegenomes.RAST.CDS.1602 or Vibrio_splendidus_S52_bc47__testmultiplegenomes.RAST.CDS.1603.
- CO2 [extracellular space] ⇌ CO2 [cytosol]. CO2 transporter via diffusion, encoded by unknown gene.
- O2 [extracellular space] → O2 [cytosol]. TRANS RXNAVI 26568ce, encoded by unknown gene.
- Acetate [extracellular space] + H+ [extracellular space] ⇌ H+ [cytosol] + Acetate [cytosol]. acetate reversible transport via proton symport (EC 2.A.1.13.-), encoded by Vibrio_splendidus_S52_bc47__testmultiplegenomes.RAST.CDS.413.
- D-Alanine [extracellular space] + H+ [extracellular space] ⇌ H+ [cytosol] + D-Alanine [cytosol]. D alanine transport via proton symport (EC 2.A.3.1.-), encoded by Vibrio_splendidus_S52_bc47__testmultiplegenomes.RAST.CDS.539.
- L-Asparagine [extracellular space] + H+ [extracellular space] ⇌ H+ [cytosol] + L-Asparagine [cytosol]. TRANS RXNBWI 115637cemaizeexpASN, encoded by unknown gene.
- H+ [extracellular space] + Calcium [cytosol] ⇌ H+ [cytosol] + Calcium [extracellular space]. calcium transport inout via proton antiporter (EC 2.A.19.-.-), encoded by Vibrio_splendidus_S52_bc47__testmultiplegenomes.RAST.CDS.1422.
- ATP [cytosol] + H2O [cytosol] + Cadmium [cytosol] → H+ [cytosol] + ADP [cytosol] + Phosphate [cytosol] + Cadmium [extracellular space]. Cadmium translocating P type ATPase (EC 3.6.3.3, 3.6.3.46, 3.A.3.-.-), encoded by Vibrio_splendidus_S52_bc47__testmultiplegenomes.RAST.CDS.15 or Vibrio_splendidus_S52_bc47__testmultiplegenomes.RAST.CDS.291.
- H+ [extracellular space] + Potassium [extracellular space] + Cadmium [cytosol] ⇌ H+ [cytosol] + Cadmium [extracellular space] + Potassium [cytosol]. cadminum transport out via antiport, encoded by Vibrio_splendidus_S52_bc47__testmultiplegenomes.RAST.CDS.2708.
- Potassium [cytosol] → Potassium [extracellular space]. TRANS RXN 187ce (EC 1.A.1.-.-), encoded by Vibrio_splendidus_S52_bc47__testmultiplegenomes.RAST.CDS.2552 or Vibrio_splendidus_S52_bc47__testmultiplegenomes.RAST.CDS.3864.
- H+ [extracellular space] + Potassium [extracellular space] + Zinc [cytosol] ⇌ H+ [cytosol] + Zinc [extracellular space] + Potassium [cytosol]. ZN2t4, encoded by Vibrio_splendidus_S52_bc47__testmultiplegenomes.RAST.CDS.2708.
- H+ [extracellular space] + Potassium [extracellular space] ⇌ H+ [cytosol] + Potassium [cytosol]. TRANS RXN 3ce (EC 2.A.37.-.-), encoded by Vibrio_splendidus_S52_bc47__testmultiplegenomes.RAST.CDS.1094 or (Vibrio_splendidus_S52_bc47__testmultiplegenomes.RAST.CDS.1029 or Vibrio_splendidus_S52_bc47__testmultiplegenomes.RAST.CDS.1093 or Vibrio_splendidus_S52_bc47__testmultiplegenomes.RAST.CDS.1092).